One subsystem of EMBL GEMs Magnetospirillum moscoviense BB 1, a genome-scale metabolic model of Magnetospirillum moscoviense BB 1: 5 reactions and 2 genes.
The model file names no subsystems; reactions are grouped by the subsystem or pathway that their identifiers have in BiGG, VMH, KEGG or MetaCyc, so a group may be only a fragment of its pathway.

1. Acetyl CoA C acyltransferase  decanoyl CoA, EC 2.3.1.16
   Acetyl-CoA + Decanoyl CoA ⇌ 3-Oxododecanoyl-CoA + CoA  (cytosol)

2. Acetyl CoA C acyltransferase  dodecanoyl CoA
   Acetyl-CoA + Dodecanoyl CoA n C120CoA ⇌ 3-Oxotetradecanoyl-CoA + CoA  (cytosol)

3. Acyl CoA dehydrogenase  2 methylbutnoyl CoA, EC 1.3.99.2
   O2 + 2 2-Methylbutanoyl-CoA → 2 H2O + 2 Trans-2-Methylbut-2-enoyl-CoA  (cytosol)
   Genes: WP_082910574.1

4. Acyl CoA dehydrogenase  decanoyl CoA, EC 1.1.1, 1.3.99.3
   NAD+ + Decanoyl CoA ⇌ Trans-Dec-2-enoyl-CoA + H+ + NADH  (cytosol)
   Genes: WP_068500356.1 or WP_082910574.1

5. Acyl CoA dehydrogenase  dodecanoyl CoA
   NAD+ + Dodecanoyl CoA n C120CoA ⇌ H+ + NADH + Trans Dodec 2 enoyl CoA  (cytosol)
   Genes: WP_068500356.1 or WP_082910574.1

Subsystem: Lipids